Zeatin biosynthesis in Campylobacter concisus UNSWCD
Subsystem of AGORA2 Campylobacter concisus UNSWCD, a genome-scale metabolic model of Campylobacter concisus UNSWCD, version 2.01. It holds 3 reactions and 3 genes.

reaction | equation | compartment | EC | gene rule | PMID
2IPDPIPT: 2-Isopentenyl-diphosphate:ATP delta2-isopentenyltransferase | ATP + Dimethylallyl diphosphate + proton <-> Isopentenyladenosine-5-triphosphate + Diphosphate | cytosol | - | WP_002939481.1 or UNSWCD_RS02170 | -
ASAL: O-Acetyl-L-serine acetate-lyase (adding N6-substituted adenine) | O-Acetyl-L-serine + trans-Zeatin <-> Acetate + proton + Lupinate | cytosol | - | WP_002942313.1 | -
IPDPIPT: 2-Isopentenyl-diphosphate:ADP delta2-isopentenyltransferase | ADP + Dimethylallyl diphosphate + proton <-> Isopnetenyladenosine-5-diphosphate + Diphosphate | cytosol | - | UNSWCD_RS02170 or WP_002939481.1 | -